Glycogen biosynthesis in Lentzea tibetensis

Class: Glycan biosynthesis. Proteins placed by automatic annotation (unreviewed entries).

Member: glucose-1-phosphate adenylyltransferase (EC 2.7.7.27). Genes: glgC (FKR81_24430, A0A563EPH7)
  alpha-D-glucose 1-phosphate + ATP + H(+) = ADP-alpha-D-glucose + diphosphate [RHEA:12120]
Member: maltokinase (EC 2.7.1.175). Genes: FKR81_06080 (A0A563F187)
  D-maltose + ATP = alpha-maltose 1-phosphate + ADP + H(+) [RHEA:31915]
Other members. Genes: glgB (FKR81_06075, A0A563F0L0)
